Organism: Afipia carboxidovorans OM5, genome GCF_000218565.1 (Alphaproteobacteria); 5 of 7 orthologous groups of one pathway present.

- SsuD, Pyrimidine monooxygenase RutA (COG2141; EC 1.14.99.46): OCA5_RS03495 (WP_012564565.1, 338 aa), OCA5_RS14895 (WP_012562164.1, 352 aa)
- PncA, Ureidoacrylate amidohydrolase (COG1335; EC 3.5.1.110): OCA5_RS03285 (WP_013912833.1, 200 aa), OCA5_RS09030 (WP_012563382.1, 177 aa), OCA5_RS11080 (WP_012562961.1, 228 aa)
- RidA, Enamine deaminase RidA (COG0251; EC 3.5.99.10): OCA5_RS11235 (WP_012562927.1, 155 aa), OCA5_RS15035 (WP_012562133.1, 150 aa)
- NfnB, Malonic semialdehyde reductase (COG0778; EC 1.1.1.298): OCA5_RS11995 (WP_012562773.1, 187 aa)
- YdfG, 3-hydroxy acid dehydrogenase (COG4221; 1.1.1.298;EC 1.1.1.381): OCA5_RS12525 (WP_012562666.1, 250 aa)
Not found in this genome: RutF (COG1853), UraA (COG2233)

Pathway or system: Pyrimidine degradation.
